# Taurine and hypotaurine metabolism - Sporomusa acidovorans
KEGG pathway sacv00430
Organism: Sporomusa acidovorans (Prokaryotes > Bacteria > other Bacillota > Sporomusa)
Projected from a reference pathway through KEGG orthologs, so not all of it need apply to this organism.
Only part of this genome's gene assignments is listed here.
Class: Metabolism > Metabolism of other amino acids

[Phosphate acetyltransferase-acetate kinase pathway, acetyl-CoA => acetate (module M00579, complete in this genome)]
Step 1: Acetyl-CoA <=> Acetyl phosphate. Acetyl-CoA + Orthophosphate <=> CoA + Acetyl phosphate (R00230, EC 2.3.1.8). Catalysed by putative phosphotransacetylase: pduL_1 (SPACI_013020), pduL_2 (SPACI_027370), pduL_3 (SPACI_049980).
Step 2: Acetyl phosphate <=> Acetate. ATP + Acetate <=> ADP + Acetyl phosphate (R00315, EC 2.7.2.1). Catalysed by acetate kinase: ackA (SPACI_025530).

[Further reactions]
* Taurine => 5-L-Glutamyl-taurine. (5-L-Glutamyl)-peptide + Taurine <=> Peptide + 5-L-Glutamyl-taurine (R01687, EC 2.3.2.2). Catalysed by gamma-glutamyltranspeptidase / glutathione hydrolase: ywrD (SPACI_046730).
* L-Alanine <=> Pyruvate. L-Alanine + NAD+ + H2O <=> Pyruvate + Ammonia + NADH + H+ (R00396, EC 1.4.1.1). Catalysed by alanine dehydrogenase: ald (SPACI_000850).

[Modules complete in this genome]
* Phosphate acetyltransferase-acetate kinase pathway, acetyl-CoA => acetate (M00579)
